Organism: Haladaptatus halobius PSR5, genome GCF_020618475.1 (Euryarchaeota); 6 of 9 orthologous groups of one pathway present.

- FolE, GTP cyclohydrolase I (COG0302; EC 3.5.4.16): LIW51_RS20075 (WP_227378205.1, 71 aa), LIW51_RS23755 (WP_227377556.1, 215 aa)
  GTP + H2O = 7,8-dihydroneopterin 3'-triphosphate + formate + H(+)
- FolE2, GTP cyclohydrolase II (COG1469; EC 3.5.4.16): LIW51_RS13065 (WP_227374552.1, 316 aa)
  GTP + H2O = 7,8-dihydroneopterin 3'-triphosphate + formate + H(+)
- NIF3, GTP cyclohydrolase II (COG0327; EC 3.5.4.16): LIW51_RS11645 (WP_227374297.1, 253 aa), LIW51_RS24480 (WP_227378751.1, 288 aa)
  GTP + H2O = 7,8-dihydroneopterin 3'-triphosphate + formate + H(+)
- FolP, Dihydropteroate synthase (COG0294; EC 2.5.1.15): LIW51_RS02360 (WP_227375647.1, 809 aa), LIW51_RS05250 (WP_227376166.1, 272 aa), LIW51_RS23770 (WP_227377559.1, 797 aa), LIW51_RS38585 (WP_255767537.1, 175 aa)
  (7,8-dihydropterin-6-yl)methyl diphosphate + 4-aminobenzoate = 7,8-dihydropteroate + diphosphate
- FolC, Folylpolyglutamate synthase/Dihydrofolate synthase (COG0285; EC 6.3.2.12;EC 6.3.2.17): LIW51_RS02360 (WP_227375647.1, 809 aa), LIW51_RS20035 (WP_227378199.1, 71 aa), LIW51_RS20040 (WP_227378200.1, 51 aa), LIW51_RS23770 (WP_227377559.1, 797 aa)
  7,8-dihydropteroate + L-glutamate + ATP = 7,8-dihydrofolate + ADP + phosphate + H(+); (6S)-5,6,7,8-tetrahydrofolyl-(gamma-L-Glu)(n) + L-glutamate + ATP = (6S)-5,6,7,8-tetrahydrofolyl-(gamma-L-Glu)(n+1) + ADP + phosphate + H(+)
- FolA, Dihydrofolate reductase (COG0262; EC 1.5.1.3): LIW51_RS04045 (WP_227375943.1, 218 aa), LIW51_RS06705 (WP_227376431.1, 188 aa), LIW51_RS14405 (WP_227374799.1, 159 aa), LIW51_RS17925 (WP_227377827.1, 189 aa), LIW51_RS17930 (WP_227377828.1, 199 aa), LIW51_RS17940 (WP_227377830.1, 187 aa), LIW51_RS17950 (WP_227377832.1, 197 aa), LIW51_RS18540 (WP_227377938.1, 214 aa), LIW51_RS18555 (WP_227377941.1, 208 aa), LIW51_RS18575 (WP_227377944.1, 196 aa), LIW51_RS18580 (WP_227377945.1, 207 aa), LIW51_RS18585 (WP_227377946.1, 225 aa), LIW51_RS23140 (WP_227377442.1, 185 aa), LIW51_RS23150 (WP_227377444.1, 213 aa), LIW51_RS24645 (WP_227378783.1, 93 aa), LIW51_RS26685 (WP_227378476.1, 209 aa), LIW51_RS26825 (WP_227378500.1, 185 aa), LIW51_RS26830 (WP_227378501.1, 196 aa), LIW51_RS27160 (WP_227378556.1, 184 aa), LIW51_RS27230 (WP_227378570.1, 184 aa), LIW51_RS33605 (WP_227380530.1, 187 aa), LIW51_RS34715 (WP_227380102.1, 196 aa), LIW51_RS34720 (WP_227380103.1, 189 aa), LIW51_RS36795 (WP_227380574.1, 214 aa)
  (6S)-5,6,7,8-tetrahydrofolate + NADP(+) = 7,8-dihydrofolate + NADPH + H(+)
Not found in this genome: PhoA (COG1785), FolB (COG1539), FolK (COG0801)

Pathway or system: Folate biosynthesis.
